L-threonine biosynthesis in Botrimarina hoheduenensis

Class: Amino-acid biosynthesis. Proteins placed by automatic annotation (unreviewed entries).

Sub-pathway: L-threonine from L-aspartate
Step 1 of 5: aspartate kinase (EC 2.7.2.4). Genes: lysC (Pla111_11870, A0A5C5WD32)
  L-aspartate + ATP = 4-phospho-L-aspartate + ADP [RHEA:23776]
Step 2 of 5: aspartate-semialdehyde dehydrogenase (EC 1.2.1.11). Genes: asd (Pla111_29420, A0A5C5VUH4)
  L-aspartate 4-semialdehyde + phosphate + NADP(+) = 4-phospho-L-aspartate + NADPH + H(+) [RHEA:24284]
Step 3 of 5: homoserine dehydrogenase (EC 1.1.1.3). Genes: hom (Pla111_11900, A0A5C5WBV2)
  L-homoserine + NADP(+) = L-aspartate 4-semialdehyde + NADPH + H(+) [RHEA:15761]
